Heme O biosynthesis in Microbispora cellulosiformans

Class: Porphyrin-containing compound metabolism. Proteins placed by automatic annotation (unreviewed entries).

Sub-pathway: heme O from protoheme
Step 1 of 1: heme o synthase (EC 2.5.1.141). Genes: ctaB (F5972_17440, A0A5J5JZN5)
  heme b + (2E,6E)-farnesyl diphosphate + H2O = Fe(II)-heme o + diphosphate [RHEA:28070]
